# RNA processing > pre-mRNA splicing > U12-type-intron-specific minor spliceosome > U11/U12 small nuclear ribonucleoprotein particle (snRNP)

Organism: Allium sativum
Source: MapMan bin assignment (PLAZA 5.0)

RNA processing > pre-mRNA splicing > U12-type-intron-specific minor spliceosome > U11/U12 small nuclear ribonucleoprotein particle (snRNP) > protein factor (U11/U12-20K) (1):
Asa1G03807

RNA processing > pre-mRNA splicing > U12-type-intron-specific minor spliceosome > U11/U12 small nuclear ribonucleoprotein particle (snRNP) > protein factor (U11/U12-25K) (1):
Asa5G03670

RNA processing > pre-mRNA splicing > U12-type-intron-specific minor spliceosome > U11/U12 small nuclear ribonucleoprotein particle (snRNP) > RNA chaperone (U11/U12-31K) (2):
Asa4G06332, Asa4G06334

RNA processing > pre-mRNA splicing > U12-type-intron-specific minor spliceosome > U11/U12 small nuclear ribonucleoprotein particle (snRNP) > protein factor (U11/U12-65K) (3):
- Asa5G02755
- Asa7G06160
- Asa3G05027

Identifier: 16.2.4.2
Parent bin: RNA processing > pre-mRNA splicing > U12-type-intron-specific minor spliceosome
Child terms with annotated genes: RNA processing > pre-mRNA splicing > U12-type-intron-specific minor spliceosome > U11/U12 small nuclear ribonucleoprotein particle (snRNP) > protein factor (U11/U12-20K) (1); RNA processing > pre-mRNA splicing > U12-type-intron-specific minor spliceosome > U11/U12 small nuclear ribonucleoprotein particle (snRNP) > protein factor (U11/U12-25K) (1); RNA processing > pre-mRNA splicing > U12-type-intron-specific minor spliceosome > U11/U12 small nuclear ribonucleoprotein particle (snRNP) > RNA chaperone (U11/U12-31K) (2); RNA processing > pre-mRNA splicing > U12-type-intron-specific minor spliceosome > U11/U12 small nuclear ribonucleoprotein particle (snRNP) > protein factor (U11/U12-65K) (3)
